glucose and glucose-1-phosphate degradation in Chrysoparadoxa australica
Subsystem of phaeogem Chrysoparadoxa australica, a genome-scale metabolic model of Chrysoparadoxa australica. It holds 4 reactions and 26 genes.

1. ATP:D-glucose 6-phosphotransferase (GLUCOKIN-RXN)
   D-glucopyranose + ATP -> D-glucopyranose 6-phosphate + ADP + H+  (cytosol)
   Genes: (C_australica_Contig_675_5_1) or (C_australica_Contig_1274_6_1) or (C_australica_Contig_47_9_2) or (C_australica_Contig_561_7_1) or (C_australica_Contig_2041_3_1) or (C_australica_Contig_4008_1_1) or (C_australica_Contig_2041_3_1 and C_australica_Contig_4008_1_1)

2. phosphoglucomutase (PHOSPHOGLUCMUT-RXN)
   α-D-glucopyranose 1-phosphate <-> D-glucopyranose 6-phosphate  (cytosol)
   Genes: (C_australica_Contig_94_14_3) or (C_australica_Contig_99_15_1) or (C_australica_Contig_1388_4_1) or (C_australica_Contig_560_6_1) or (C_australica_Contig_613_4_3) or (C_australica_Contig_13521_1_1) or (C_australica_Contig_6329_1_1) or (C_australica_Contig_94_14_3 and C_australica_Contig_6355_1_1) or (C_australica_Contig_1690_2_1) or (C_australica_Contig_15745_1_1) or (C_australica_Contig_17626_1_1)

3. D-Glucono-1,5-lactone lactonohydrolase (GLUCONOLACT-RXN)
   D-glucono-1,5-lactone + H2O -> H+ + D-gluconate  (cytosol)
   Genes: (C_australica_Contig_1022_11_2) or (C_australica_Contig_1870_1_1) or (C_australica_Contig_9277_1_1) or (C_australica_Contig_303_14_4) or (C_australica_Contig_6135_1_1) or (C_australica_Contig_18148_1_1) or (C_australica_Contig_7538_2_1)

4. D-glucose:ubiquinone oxidoreductase (RXN0-6373)
   a ubiquinone [cytosol] + D-glucopyranose [extracellular] -> a ubiquinol [cytosol] + D-glucono-1,5-lactone [extracellular]
   Genes: (C_australica_Contig_4466_1_1) or (C_australica_Contig_18911_1_1)

Genes: C_australica_Contig_675_5_1, C_australica_Contig_1274_6_1, C_australica_Contig_47_9_2, C_australica_Contig_561_7_1, C_australica_Contig_2041_3_1, C_australica_Contig_4008_1_1, C_australica_Contig_1022_11_2, C_australica_Contig_1870_1_1, C_australica_Contig_9277_1_1, C_australica_Contig_303_14_4, C_australica_Contig_6135_1_1, C_australica_Contig_18148_1_1, C_australica_Contig_7538_2_1, C_australica_Contig_94_14_3, C_australica_Contig_99_15_1, C_australica_Contig_1388_4_1, C_australica_Contig_560_6_1, C_australica_Contig_613_4_3, C_australica_Contig_13521_1_1, C_australica_Contig_6329_1_1, C_australica_Contig_6355_1_1, C_australica_Contig_1690_2_1, C_australica_Contig_15745_1_1, C_australica_Contig_17626_1_1, C_australica_Contig_4466_1_1, C_australica_Contig_18911_1_1